MapMan bin: Vesicle trafficking > retrograde trafficking > Retromer-mediated protein recycling > Retromer complex > component VPS26
Species: Chenopodium quinoa
Database: MapMan bin assignment (MapMan store resource 546)
Identifier: 22.2.4.1.3
Parent bin: Vesicle trafficking > retrograde trafficking > Retromer-mediated protein recycling > Retromer complex

Genes assigned to this bin (2):
- aur62003526-ra
- aur62017840-ra
